Streptomycin biosynthesis - Janibacter limosus
KEGG pathway jli00521
Organism: Janibacter limosus (Prokaryotes > Bacteria > Actinomycetota > Janibacter)
Genes are placed on KEGG's reference pathway by orthology. The organism may not use every step.
Only part of this genome's gene assignments is listed here.
Class: Metabolism > Biosynthesis of other secondary metabolites

## dTDP-L-Rha biosynthesis, Glc-1P => dTDP-L-Rha (module M00793, complete in this genome)
1) D-Glucose 1-phosphate => dTDP-glucose. dTTP + D-Glucose 1-phosphate <=> Diphosphate + dTDP-glucose (R02328, EC 2.7.7.24). Catalysed by glucose-1-phosphate thymidylyltransferase: rfbA (EXU32_10755).
2) dTDP-glucose => dTDP-4-oxo-6-deoxy-D-glucose. dTDP-glucose <=> dTDP-4-oxo-6-deoxy-D-glucose + H2O (R06513, EC 4.2.1.46). Catalysed by dTDP-glucose 4,6-dehydratase: rfbB (EXU32_10745).
3) dTDP-4-oxo-6-deoxy-D-glucose <=> dTDP-4-dehydro-beta-L-rhamnose (R06514, EC 5.1.3.13). Catalysed by dTDP-4-dehydrorhamnose 3,5-epimerase/reductase: EXU32_10750.
4) dTDP-4-dehydro-beta-L-rhamnose => dTDP-L-rhamnose. dTDP-L-rhamnose + NADP+ <=> dTDP-4-dehydro-beta-L-rhamnose + NADPH + H+ (R02777, EC 1.1.1.133). Catalysed by dTDP-4-dehydrorhamnose 3,5-epimerase/reductase: EXU32_10750.

## Further reactions
- D-Glucose 1-phosphate <=> D-Glucose 6-phosphate (R08639, EC 5.4.2.2). Catalysed by phosphoglucomutase: EXU32_00575.
- D-Glucose 6-phosphate <=> 1D-myo-Inositol 3-phosphate (R07324, EC 5.5.1.4). Catalysed by myo-inositol-1-phosphate synthase: EXU32_15640.
- 1D-myo-Inositol 3-phosphate => myo-Inositol. 1D-myo-Inositol 3-phosphate + H2O <=> myo-Inositol + Orthophosphate (R01187, EC 3.1.3.25). Catalysed by myo-inositol-1(or 4)-monophosphatase: EXU32_03905, EXU32_07080, EXU32_07745.
- myo-Inositol => 2,4,6/3,5-Pentahydroxycyclohexanone. myo-Inositol + NAD+ <=> 2,4,6/3,5-Pentahydroxycyclohexanone + NADH + H+ (R01183, EC 1.1.1.18). Catalysed by myo-inositol 2-dehydrogenase / D-chiro-inositol 1-dehydrogenase: EXU32_15740, EXU32_15785, EXU32_15905.
- D-Glucose => D-Glucose 6-phosphate. ATP + D-Glucose <=> ADP + D-Glucose 6-phosphate (R00299, EC 2.7.1.2). Catalysed by glucokinase: EXU32_07890, EXU32_07895.

## Modules complete in this genome
- dTDP-L-Rha biosynthesis, Glc-1P => dTDP-L-Rha (M00793)
